A KEGG organism pathway
Organism: Planktothrix rubescens (Prokaryotes > Bacteria > Cyanobacteriota > Planktothrix)
Projected from a reference pathway through KEGG orthologs, so not all of it need apply to this organism.

Genes
  secY (PCC7821_02231): Protein translocase subunit SecY [K03076]
  secE (PCC7821_01613): Protein translocase subunit SecE [K03073]
  PCC7821_01949: Preprotein translocase, SecG subunit [K03075]
  secD (PCC7821_02710): Protein translocase subunit SecD [K03072]
  secF (PCC7821_02711): Protein translocase subunit SecF [K03074]
  yidC (PCC7821_03067): Membrane protein insertase YidC [K03217]
  secA (PCC7821_03479): Protein translocase subunit SecA [K03070; EC 7.4.2.8]
  ffh (PCC7821_00523): Signal recognition particle protein [K03106; EC 3.6.5.4]
  ftsY (PCC7821_04176): Signal recognition particle receptor FtsY [K03110]
  GET3 (PCC7821_00755): ATPase GET3 [K01551; EC 7.3.2.7, 7.3.-.-]
  PCC7821_03526: Putative arsenical pump-driving ATPase [K01551; EC 7.3.2.7, 7.3.-.-]
  tatA (PCC7821_00700): Sec-independent protein translocase protein TatA [K03116]
  tatA (PCC7821_02015): Sec-independent protein translocase protein TatA [K03116]
  tatC (PCC7821_02991): Sec-independent protein translocase protein TatC [K03118]
  lepB (PCC7821_01212): Signal peptidase I [K03100; EC 3.4.21.89]
  lepB1 (PCC7821_01523): putative signal peptidase I-1 [K03100; EC 3.4.21.89]
  lspA (PCC7821_02088): Lipoprotein signal peptidase [K03101; EC 3.4.23.36]

The pathway described above: Protein export - Planktothrix rubescens
KEGG pathway prun03060
Class: Genetic Information Processing > Folding, sorting and degradation
